Organism: Durio zibethinus
Source: MapMan bin assignment (PLAZA 5.0)

Genes assigned to this bin (8):
Duzib150G0486, Duzib150G1406, Duzib168G1276, Duzib168G1370, Duzib187G0366, Duzib187G1739, Duzib192G0965, Duzib235G1313

MapMan bin: Cell wall organisation > cutin and suberin > biosynthesis regulation > transcription factor (SHN)
Identifier: 21.9.3.1
Parent bin: Cell wall organisation > cutin and suberin > biosynthesis regulation
